# Fatty acid degradation - Microbacterium wangchenii
KEGG pathway mwa00071
Organism: Microbacterium wangchenii (Prokaryotes > Bacteria > Actinomycetota > Microbacterium)
The steps and any description are KEGG's general ones. This genome's genes are matched to them by orthology.
Class: Metabolism > Lipid metabolism

beta-Oxidation (module M00087, complete in this genome)
1) Palmitoyl-CoA => trans-Hexadec-2-enoyl-CoA. Palmitoyl-CoA + FAD <=> trans-Hexadec-2-enoyl-CoA + FADH2 (R01279, EC 1.3.3.6, 1.3.8.7). Catalysed by acyl-CoA oxidase: E4K62_00825; acyl-CoA dehydrogenase: E4K62_00735.
2) trans-Hexadec-2-enoyl-CoA <=> (S)-3-Hydroxyhexadecanoyl-CoA. (S)-3-Hydroxyhexadecanoyl-CoA <=> trans-Hexadec-2-enoyl-CoA + H2O (R04738, EC 4.2.1.17). Catalysed by enoyl-CoA hydratase: E4K62_16890.
3) (S)-3-Hydroxyhexadecanoyl-CoA <=> 3-Oxopalmitoyl-CoA. (S)-3-Hydroxyhexadecanoyl-CoA + NAD+ <=> 3-Oxopalmitoyl-CoA + NADH + H+ (R04737, EC 1.1.1.35). Catalysed by 3-hydroxyacyl-CoA dehydrogenase: E4K62_18045.
4) 3-Oxopalmitoyl-CoA <=> Tetradecanoyl-CoA + Acetyl-CoA. Tetradecanoyl-CoA + Acetyl-CoA <=> CoA + 3-Oxopalmitoyl-CoA (R03991, EC 2.3.1.16). Catalysed by acetyl-CoA acyltransferase: E4K62_08955.
5) Tetradecanoyl-CoA => trans-Tetradec-2-enoyl-CoA. Tetradecanoyl-CoA + FAD <=> trans-Tetradec-2-enoyl-CoA + FADH2 (R03990, EC 1.3.3.6, 1.3.8.7). Catalysed by acyl-CoA oxidase: E4K62_00825; acyl-CoA dehydrogenase: E4K62_00735.
6) trans-Tetradec-2-enoyl-CoA <=> (S)-3-Hydroxytetradecanoyl-CoA. (S)-3-Hydroxytetradecanoyl-CoA <=> trans-Tetradec-2-enoyl-CoA + H2O (R04740, EC 4.2.1.17). Catalysed by enoyl-CoA hydratase: E4K62_16890.
7) (S)-3-Hydroxytetradecanoyl-CoA <=> 3-Oxotetradecanoyl-CoA. (S)-3-Hydroxytetradecanoyl-CoA + NAD+ <=> 3-Oxotetradecanoyl-CoA + NADH (R04739, EC 1.1.1.35). Catalysed by 3-hydroxyacyl-CoA dehydrogenase: E4K62_18045.
8) 3-Oxotetradecanoyl-CoA <=> Lauroyl-CoA + Acetyl-CoA. Lauroyl-CoA + Acetyl-CoA <=> CoA + 3-Oxotetradecanoyl-CoA (R03858, EC 2.3.1.16). Catalysed by acetyl-CoA acyltransferase: E4K62_08955.
9) Lauroyl-CoA => 2-trans-Dodecenoyl-CoA. Lauroyl-CoA + FAD <=> 2-trans-Dodecenoyl-CoA + FADH2 (R03857, EC 1.3.3.6, 1.3.8.7). Catalysed by acyl-CoA oxidase: E4K62_00825; acyl-CoA dehydrogenase: E4K62_00735.
10) 2-trans-Dodecenoyl-CoA <=> (S)-3-Hydroxydodecanoyl-CoA. (S)-3-Hydroxydodecanoyl-CoA <=> 2-trans-Dodecenoyl-CoA + H2O (R04170, EC 4.2.1.17). Catalysed by enoyl-CoA hydratase: E4K62_16890.
11) (S)-3-Hydroxydodecanoyl-CoA <=> 3-Oxododecanoyl-CoA. (S)-3-Hydroxydodecanoyl-CoA + NAD+ <=> 3-Oxododecanoyl-CoA + NADH + H+ (R04741, EC 1.1.1.35). Catalysed by 3-hydroxyacyl-CoA dehydrogenase: E4K62_18045.
12) 3-Oxododecanoyl-CoA <=> Decanoyl-CoA + Acetyl-CoA. Decanoyl-CoA + Acetyl-CoA <=> CoA + 3-Oxododecanoyl-CoA (R04742, EC 2.3.1.16). Catalysed by acetyl-CoA acyltransferase: E4K62_08955.
13) Decanoyl-CoA => trans-Dec-2-enoyl-CoA. Decanoyl-CoA + FAD <=> trans-Dec-2-enoyl-CoA + FADH2 (R04754, EC 1.3.3.6, 1.3.8.7). Catalysed by acyl-CoA oxidase: E4K62_00825; acyl-CoA dehydrogenase: E4K62_00735.
14) trans-Dec-2-enoyl-CoA <=> (S)-Hydroxydecanoyl-CoA. (S)-Hydroxydecanoyl-CoA <=> trans-Dec-2-enoyl-CoA + H2O (R04744, EC 4.2.1.17). Catalysed by enoyl-CoA hydratase: E4K62_16890.
15) (S)-Hydroxydecanoyl-CoA <=> 3-Oxodecanoyl-CoA. (S)-Hydroxydecanoyl-CoA + NAD+ <=> 3-Oxodecanoyl-CoA + NADH + H+ (R04743, EC 1.1.1.35). Catalysed by 3-hydroxyacyl-CoA dehydrogenase: E4K62_18045.
16) 3-Oxodecanoyl-CoA <=> Octanoyl-CoA + Acetyl-CoA. Octanoyl-CoA + Acetyl-CoA <=> CoA + 3-Oxodecanoyl-CoA (R03778, EC 2.3.1.16). Catalysed by acetyl-CoA acyltransferase: E4K62_08955.
17) Octanoyl-CoA => trans-Oct-2-enoyl-CoA. Octanoyl-CoA + FAD <=> trans-Oct-2-enoyl-CoA + FADH2 (R03777, EC 1.3.3.6, 1.3.8.7). Catalysed by acyl-CoA oxidase: E4K62_00825; acyl-CoA dehydrogenase: E4K62_00735.
18) trans-Oct-2-enoyl-CoA <=> (S)-3-Hydroxyoctanoyl-CoA. (S)-3-Hydroxyoctanoyl-CoA <=> trans-Oct-2-enoyl-CoA + H2O (R04746, EC 4.2.1.17). Catalysed by enoyl-CoA hydratase: E4K62_16890.
19) (S)-3-Hydroxyoctanoyl-CoA <=> 3-Oxooctanoyl-CoA. (S)-3-Hydroxyoctanoyl-CoA + NAD+ <=> 3-Oxooctanoyl-CoA + NADH + H+ (R04745, EC 1.1.1.35). Catalysed by 3-hydroxyacyl-CoA dehydrogenase: E4K62_18045.
20) 3-Oxooctanoyl-CoA <=> Hexanoyl-CoA + Acetyl-CoA. Hexanoyl-CoA + Acetyl-CoA <=> CoA + 3-Oxooctanoyl-CoA (R04747, EC 2.3.1.16). Catalysed by acetyl-CoA acyltransferase: E4K62_08955.
21) Hexanoyl-CoA => trans-Hex-2-enoyl-CoA. Hexanoyl-CoA + FAD <=> trans-Hex-2-enoyl-CoA + FADH2 (R04751, EC 1.3.3.6, 1.3.8.7). Catalysed by acyl-CoA oxidase: E4K62_00825; acyl-CoA dehydrogenase: E4K62_00735.
22) trans-Hex-2-enoyl-CoA <=> (S)-Hydroxyhexanoyl-CoA. (S)-Hydroxyhexanoyl-CoA <=> trans-Hex-2-enoyl-CoA + H2O (R04749, EC 4.2.1.17). Catalysed by enoyl-CoA hydratase: E4K62_16890.
23) (S)-Hydroxyhexanoyl-CoA <=> 3-Oxohexanoyl-CoA. (S)-Hydroxyhexanoyl-CoA + NAD+ <=> 3-Oxohexanoyl-CoA + NADH + H+ (R04748, EC 1.1.1.35). Catalysed by 3-hydroxyacyl-CoA dehydrogenase: E4K62_18045.
24) 3-Oxohexanoyl-CoA <=> Butanoyl-CoA + Acetyl-CoA. Acetyl-CoA + Butanoyl-CoA <=> CoA + 3-Oxohexanoyl-CoA (R01177, EC 2.3.1.16, 2.3.1.9). Catalysed by acetyl-CoA C-acetyltransferase: E4K62_15345, E4K62_16920; acetyl-CoA acyltransferase: E4K62_08955.
25) Butanoyl-CoA => Crotonoyl-CoA. Butanoyl-CoA + FAD <=> FADH2 + Crotonoyl-CoA (R01175, EC 1.3.3.6, 1.3.8.7). Catalysed by acyl-CoA oxidase: E4K62_00825; acyl-CoA dehydrogenase: E4K62_00735.
26) Crotonoyl-CoA <=> (S)-3-Hydroxybutanoyl-CoA. (S)-3-Hydroxybutanoyl-CoA <=> Crotonoyl-CoA + H2O (R03026, EC 4.2.1.17). Catalysed by enoyl-CoA hydratase: E4K62_16890.
27) (S)-3-Hydroxybutanoyl-CoA <=> Acetoacetyl-CoA. (S)-3-Hydroxybutanoyl-CoA + NAD+ <=> Acetoacetyl-CoA + NADH + H+ (R01975, EC 1.1.1.35). Catalysed by 3-hydroxyacyl-CoA dehydrogenase: E4K62_18045.
28) Acetoacetyl-CoA <=> Acetyl-CoA. 2 Acetyl-CoA <=> CoA + Acetoacetyl-CoA (R00238, EC 2.3.1.16, 2.3.1.9). Catalysed by acetyl-CoA C-acetyltransferase: E4K62_15345, E4K62_16920; acetyl-CoA acyltransferase: E4K62_08955.

Further reactions
  Hexadecanoic acid <=> Palmitoyl-CoA. ATP + Hexadecanoic acid + CoA <=> AMP + Palmitoyl-CoA + Diphosphate (R01280, EC 6.2.1.3). Catalysed by long-chain-fatty-acid---CoA ligase: E4K62_06935, E4K62_10075, E4K62_10450, E4K62_18130.
  Glutaryl-CoA => Crotonoyl-CoA. Glutaryl-CoA + FAD <=> FADH2 + Crotonoyl-CoA + CO2 (R02487, EC 1.3.8.6). Catalysed by glutaryl-CoA dehydrogenase: E4K62_03970, E4K62_16800, E4K62_17320.
  Primary alcohol <=> Aldehyde. Primary alcohol + NAD+ <=> Aldehyde + NADH + H+ (R00623, EC 1.1.1.1). Catalysed by alcohol dehydrogenase, propanol-preferring: E4K62_17995.
  Aldehyde <=> Fatty acid. Aldehyde + NAD+ + H2O <=> Fatty acid + NADH + H+ (R00631, EC 1.2.1.3). Catalysed by aldehyde dehydrogenase (NAD+): E4K62_18085.

Modules complete in this genome
  beta-Oxidation, acyl-CoA synthesis (M00086)
  beta-Oxidation (M00087)
